Organism: Aristophania vespae. Proteins placed by automatic annotation (unreviewed entries).

Member: glycine hydroxymethyltransferase (EC 2.1.2.1); D-alanine 2-hydroxymethyltransferase (EC 2.1.2.7). Genes: glyA (GT348_03740, A0A6P1NAR7)
  (6R)-5,10-methylene-5,6,7,8-tetrahydrofolate + glycine + H2O = (6S)-5,6,7,8-tetrahydrofolate + L-serine [RHEA:15481]
  (6R)-5,10-methylene-5,6,7,8-tetrahydrofolate + D-alanine + H2O = 2-methylserine + (6S)-5,6,7,8-tetrahydrofolate [RHEA:10064]
Member: methylenetetrahydrofolate reductase (NADH) (EC 1.5.1.54); methylenetetrahydrofolate reductase [NAD(P)H] (EC 1.5.1.20). Genes: metF (GT348_01085, A0A6P1NEU9)
  (6S)-5-methyl-5,6,7,8-tetrahydrofolate + NAD(+) = (6R)-5,10-methylene-5,6,7,8-tetrahydrofolate + NADH + H(+) [RHEA:19821]
Member: methenyltetrahydrofolate cyclohydrolase (EC 3.5.4.9); methylenetetrahydrofolate dehydrogenase (NADP(+)) (EC 1.5.1.5). Genes: folD (GT348_06625, A0A6P1NLB2)
  (6R)-5,10-methenyltetrahydrofolate + H2O = (6R)-10-formyltetrahydrofolate + H(+) [RHEA:23700]
  (6R)-5,10-methylene-5,6,7,8-tetrahydrofolate + NADP(+) = (6R)-5,10-methenyltetrahydrofolate + NADPH [RHEA:22812]

Pathway: tetrahydrofolate interconversion (one-carbon metabolism) in Aristophania vespae.
